Protein digestion and absorption - Zalophus californianus (California sea lion)
KEGG pathway zca04974
Organism: Zalophus californianus (California sea lion) (Eukaryotes > Animals > Mammals > Carnivora)
The steps and any description are KEGG's general ones. This genome's genes are matched to them by orthology.
Class: Organismal Systems > Digestive system

Interactions and regulation (reference wiring, genes placed by orthology):
- Key: -> activation, -| inhibition, => induced expression, =| repressed expression, --- binding, -+- dissociation, ..> indirect effect, -/- lost interaction, ... state change.
- Hydrochloric acid -> 113914470 [PGA]/113915145 [PGA]

Genes:
- DPP4 (113920743): dipeptidyl peptidase 4 isoform X1 [K01278; EC 3.4.14.5]
- PRCP (113915128): lysosomal Pro-X carboxypeptidase [K01285; EC 3.4.16.2]
- CPB1 (113916955): carboxypeptidase B isoform X1 [K01291; EC 3.4.17.2]
- CPA2 (113911038): carboxypeptidase A2 [K01298; EC 3.4.17.15]
- CPB2 (113920041): carboxypeptidase B2 [K01300; EC 3.4.17.20]
- CTRB1 (113936039): chymotrypsinogen B isoform X1 [K01310; EC 3.4.21.1]
- 113936409: chymotrypsinogen B-like [K01310; EC 3.4.21.1]
- 113910956: anionic trypsin [K01312; EC 3.4.21.4]
- 113911217: cationic trypsin isoform X1 [K01312; EC 3.4.21.4]
- 113928394: proproteinase E-like [K01345; EC 3.4.21.70]
- MME (113917167): neprilysin isoform X1 [K01389; EC 3.4.24.11]
- MEP1A (113927100): meprin A subunit alpha isoform X1 [K01395; EC 3.4.24.18]
- 113914347: sodium/potassium-transporting ATPase subunit gamma (FXYD domain-containing ion transport regulator 2) [K01538]
- ATP1A1 (113926396): sodium/potassium-transporting ATPase subunit alpha-1 isoform X1 [K01539; EC 7.2.2.13]
- ATP1A2 (113933054): sodium/potassium-transporting ATPase subunit alpha-2 [K01539; EC 7.2.2.13]
- 113933076: sodium/potassium-transporting ATPase subunit alpha-4 isoform X1 [K01539; EC 7.2.2.13]
- ATP1A3 (113936608): sodium/potassium-transporting ATPase subunit alpha-3 isoform X1 [K01539; EC 7.2.2.13]
- ATP1B2 (113908284): sodium/potassium-transporting ATPase subunit beta [K01540]
- ATP1B3 (113918036): sodium/potassium-transporting ATPase subunit beta [K01540]
- ATP1B4 (113931250): sodium/potassium-transporting ATPase subunit beta [K01540]
- ATP1B1 (113931936): sodium/potassium-transporting ATPase subunit beta [K01540]
- KCNE3 (113913783): potassium voltage-gated channel Isk-related subfamily E member 3 [K04897]
- KCNK5 (113927788): potassium channel subfamily K member 5 [K04916]
- KCNQ1 (113914410): potassium voltage-gated channel KQT-like subfamily member 1 [K04926]
- KCNN4 (113936609): potassium intermediate/small conductance calcium-activated channel subfamily N member 4 [K04945]
- KCNJ13 (113919412): potassium inwardly-rectifying channel subfamily J member 13 [K05006]
- SLC6A19 (113929384): solute carrier family 6 (neurotransmitter transporter) member 19 [K05334]
- SLC1A1 (113934920): excitatory amino acid transporter 3 [K05612]
- SLC1A5 (113936378): solute carrier family 1 (neutral amino acid transporter), member 5 [K05616]
- SLC8A3 (113908565): solute carrier family 8 (sodium/calcium exchanger) [K05849]
- SLC8A2 (113936724): solute carrier family 8 (sodium/calcium exchanger) [K05849]
- SLC8A1 (113937189): solute carrier family 8 (sodium/calcium exchanger) [K05849]
- 113914470: pepsin A [K06002; EC 3.4.23.1]
- 113915145: pepsin F-like [K06002; EC 3.4.23.1]
- COL1A1 (113907859): LOW QUALITY PROTEIN: collagen alpha-1(I) chain [K06236]
- COL1A2 (113910930): collagen alpha-2(I) chain [K06236]
- COL4A4 (113919931): collagen alpha-4(IV) chain isoform X1 [K06237]
- COL4A3 (113919967): collagen alpha-3(IV) chain isoform X1 [K06237]
- COL4A1 (113920081): LOW QUALITY PROTEIN: collagen alpha-1(IV) chain [K06237]
- COL4A2 (113920510): collagen alpha-2(IV) chain isoform X1 [K06237]
- COL4A6 (113931429): collagen alpha-6(IV) chain isoform X1 [K06237]
- COL4A5 (113931430): collagen alpha-5(IV) chain isoform X1 [K06237]
- COL6A6 (113915998): collagen alpha-6(VI) chain [K06238]
- 113916178: collagen type VI alpha [K06238]
- COL6A5 (113917132): LOW QUALITY PROTEIN: collagen alpha-5(VI) chain [K06238]
- COL6A2 (113917982): collagen alpha-2(VI) chain isoform X1 [K06238]
- COL6A1 (113918374): collagen alpha-1(VI) chain [K06238]
- COL6A3 (113919296): collagen alpha-3(VI) chain isoform X1 [K06238]
- SLC3A2 (113915138): solute carrier family 3, member 2 [K06519]
- COL18A1 (113916505): collagen type XVIII alpha [K06823]
- COL17A1 (113923915): collagen type XVII alpha [K07603]
- COL9A2 (113916395): collagen alpha-2(IX) chain isoform X1 [K08131]
- COL9A1 (113927071): collagen alpha-1(IX) chain [K08131]
- COL9A3 (113937768): collagen alpha-3(IX) chain isoform X1 [K08131]
- COL12A1 (113926700): collagen type XII alpha [K08132]
- COL14A1 (113939168): collagen type XIV alpha [K08133]
- COL15A1 (113934468): collagen type XV alpha [K08135]
- SLC16A10 (113926416): MFS transporter, MCT family, solute carrier family 16 (monocarboxylic acid transporters), member 10 [K08187]
- MEP1B (113912268): meprin A subunit beta isoform X1 [K08606; EC 3.4.24.63]
- CPA1 (113911858): carboxypeptidase A1 [K08779; EC 3.4.17.1]
- CPA3 (113916954): mast cell carboxypeptidase A [K08780; EC 3.4.17.1]
- CTRL (113936181): chymotrypsin-like protease [K09632; EC 3.4.21.-]
- ACE2 (113931501): angiotensin-converting enzyme 2 [K09708; EC 3.4.17.23]
- SLC9A3 (113928392): solute carrier family 9 (sodium/hydrogen exchanger), member 3 [K12040]
- SLC7A8 (113908748): solute carrier family 7 (L-type amino acid transporter), member 8 [K13781]
- SLC7A7 (113909393): solute carrier family 7 (L-type amino acid transporter), member 7 [K13867]
- SLC7A9 (113935592): solute carrier family 7 (L-type amino acid transporter), member 9/15 [K13868]
- SLC15A1 (113920993): solute carrier family 15 (oligopeptide transporter), member 1 [K14206]
- SLC38A2 (113921538): sodium-coupled neutral amino acid transporter 2 isoform X1 [K14207]
- XPNPEP2 (113930179): xaa-Pro aminopeptidase 2 [K14208; EC 3.4.11.9]
- SLC36A4 (113914283): solute carrier family 36 (proton-coupled amino acid transporter) [K14209]
- SLC36A1 (113929088): solute carrier family 36 (proton-coupled amino acid transporter) [K14209]
- SLC36A2 (113929595): solute carrier family 36 (proton-coupled amino acid transporter) [K14209]
- SLC36A3 (113929596): solute carrier family 36 (proton-coupled amino acid transporter) [K14209]
- SLC3A1 (113938700): solute carrier family 3 (neutral and basic amino acid transporter), member 1 [K14210]
- ELN (113933079): elastin [K14211]
- COL13A1 (113923712): collagen type XIII alpha [K16617]
- COL7A1 (113918699): collagen type VII alpha [K16628]
- COL21A1 (113927559): collagen type XXI alpha [K16629]
- COL22A1 (113916827): collagen type XXII alpha [K16630]
- COL10A1 (113926727): collagen type X alpha [K19479]
- COL2A1 (113921916): LOW QUALITY PROTEIN: collagen alpha-1(II) chain [K19719]
- COL3A1 (113920173): collagen type III alpha [K19720]
- COL11A1 (113909867): collagen type V/XI/XXIV/XXVII, alpha [K19721]
- COL5A3 (113918113): collagen type V/XI/XXIV/XXVII, alpha [K19721]
- COL5A2 (113920254): collagen type V/XI/XXIV/XXVII, alpha [K19721]
- COL11A2 (113927610): collagen type V/XI/XXIV/XXVII, alpha [K19721]
- COL27A1 (113934164): collagen type V/XI/XXIV/XXVII, alpha [K19721]
- COL5A1 (113934195): collagen type V/XI/XXIV/XXVII, alpha [K19721]
- COL24A1 (113934380): collagen type V/XI/XXIV/XXVII, alpha [K19721]
- COL8A1 (113917615): collagen type VIII alpha [K23455]
- COL8A2 (113935683): collagen type VIII alpha [K23455]
- COL28A1 (113911943): collagen type XXVIII alpha [K23619]
- COL16A1 (113937533): collagen type XVI alpha [K24339]
- COL19A1 (113927052): collagen type XIX alpha [K24340]
- COL23A1 (113929705): collagen type XXIII alpha [K24355]
- COL25A1 (113925245): collagen type XXV alpha [K24356]
- COL20A1 (113936899): collagen type XX alpha [K24357]
- COL26A1 (113933332): collagen type XXVI alpha (EMI domain-containing protein 2) [K24358]
